Glycogen biosynthesis in Corynebacterium urogenitale

Class: Glycan biosynthesis. Proteins placed by automatic annotation (unreviewed entries).

Member: glucose-1-phosphate adenylyltransferase (EC 2.7.7.27). Genes: glgC (CUROG_06965, A0A5J6Z6U8)
  alpha-D-glucose 1-phosphate + ATP + H(+) = ADP-alpha-D-glucose + diphosphate [RHEA:12120]
Other members. Genes: glgB (CUROG_06695, A0A5J6ZAM9)
